# Solute transport > carrier-mediated transport > DMT superfamily

Organism: Selaginella moellendorffii
Source: MapMan bin assignment (PLAZA 5.0)

Solute transport > carrier-mediated transport > DMT superfamily > NST-TPT group (27):
- SMO116G0447
- SMO118G0063
- SMO118G0325
- SMO119G0146
- SMO119G0237
- SMO137G0040
- SMO141G0118
- SMO141G0252
- SMO143G0263
- SMO147G0213
- SMO147G0419
- SMO164G0016
- SMO165G0026
- SMO165G0171
- SMO165G0172
- SMO169G0194
- SMO174G0177
- SMO271G0073
- SMO351G0201
- SMO351G0409
- SMO356G0036
- SMO356G0265
- SMO358G0604
- SMO361G0091
- SMO367G0426
- SMO367G0552
- SMO367G1019

Solute transport > carrier-mediated transport > DMT superfamily > nucleobase cation transporter (UPS) (2):
- SMO145G0087
- SMO301G0023

Solute transport > carrier-mediated transport > DMT superfamily > glutathione transporter (CLT) (1):
- SMO117G0306

Solute transport > carrier-mediated transport > DMT superfamily > solute transporter (NIPA) (4):
- SMO146G0249
- SMO232G0014
- SMO266G0026
- SMO367G1160

Solute transport > carrier-mediated transport > DMT superfamily > solute transporter (UmamiT) (18):
SMO117G0251 SMO119G0276 SMO134G0089 SMO137G0312 SMO141G0077 SMO143G0216 SMO146G0312 SMO172G0154 SMO173G0083 SMO203G0205 SMO236G0003 SMO327G0032 SMO347G0525 SMO347G0641 SMO361G0445 SMO364G0667 SMO367G0467 SMO367G1017

Solute transport > carrier-mediated transport > DMT superfamily > organic cation transporter (PUP) (6):
- SMO141G0247
- SMO144G0008
- SMO170G0005
- SMO170G0015
- SMO238G0036
- SMO364G0462

Solute transport > carrier-mediated transport > DMT superfamily > solute transporter (TPPT) (4):
- SMO347G0321
- SMO167G0060
- SMO367G0100
- SMO367G0019

Identifier: 24.2.1
Parent bin: Solute transport > carrier-mediated transport
Child terms with annotated genes: Solute transport > carrier-mediated transport > DMT superfamily > NST-TPT group (27); Solute transport > carrier-mediated transport > DMT superfamily > nucleobase cation transporter (UPS) (2); Solute transport > carrier-mediated transport > DMT superfamily > glutathione transporter (CLT) (1); Solute transport > carrier-mediated transport > DMT superfamily > solute transporter (NIPA) (4); Solute transport > carrier-mediated transport > DMT superfamily > solute transporter (UmamiT) (18); Solute transport > carrier-mediated transport > DMT superfamily > organic cation transporter (PUP) (6); Solute transport > carrier-mediated transport > DMT superfamily > solute transporter (TPPT) (4)
